Organism: Natrarchaeobaculum sulfurireducens. Proteins placed by automatic annotation (unreviewed entries).

Sub-pathway: L-glutamate 5-semialdehyde from L-glutamate
Step 1 of 2: glutamate 5-kinase (EC 2.7.2.11). Genes: proB (AArcMg_3139, A0A346PUD0)
  L-glutamate + ATP = L-glutamyl 5-phosphate + ADP [RHEA:14877]
Step 2 of 2: glutamate-5-semialdehyde dehydrogenase (EC 1.2.1.41). Genes: proA (AArcMg_3138, A0A346PUC9)
  L-glutamate 5-semialdehyde + phosphate + NADP(+) = L-glutamyl 5-phosphate + NADPH + H(+) [RHEA:19541]

Sub-pathway: L-proline from L-glutamate 5-semialdehyde
Step 1 of 1: pyrroline-5-carboxylate reductase (EC 1.5.1.2). Genes: proC (AArcMg_3140, A0A346PIL0)
  L-proline + NADP(+) = (S)-1-pyrroline-5-carboxylate + NADPH + 2 H(+) [RHEA:14109]
  L-proline + NAD(+) = (S)-1-pyrroline-5-carboxylate + NADH + 2 H(+) [RHEA:14105]

Pathway: L-proline biosynthesis (amino-acid biosynthesis) in Natrarchaeobaculum sulfurireducens.
